7,8-dihydroneopterin triphosphate biosynthesis in Nonlabens ponticola

Class: Cofactor biosynthesis. Proteins placed by automatic annotation (unreviewed entries).

Sub-pathway: 7,8-dihydroneopterin triphosphate from GTP
Step 1 of 1: GTP cyclohydrolase I (EC 3.5.4.16). Genes: folE (EJ995_05500, A0A3S9MX38), folE (EJ995_09645, A0A3S9MZH4)
  GTP + H2O = 7,8-dihydroneopterin 3'-triphosphate + formate + H(+) [RHEA:17473]
